Organism: Digitaria exilis
Source: MapMan bin assignment (PLAZA 5.0)

Genes assigned to this bin (4):
Dexi9A01G0001550, Dexi9A01G0040540, Dexi9B01G0001470, Dexi9B01G0039640

MapMan bin: Vesicle trafficking > post-Golgi trafficking > vesicle tethering > RAB5-RAB7-dependent pathway > RAB5 nucleotide exchange factor (VPS9)
Identifier: 22.3.4.5.2
Parent bin: Vesicle trafficking > post-Golgi trafficking > vesicle tethering > RAB5-RAB7-dependent pathway
